# Multi-process regulation > PEB protein-dependent signalling > regulatory protein (PEBP)

Organism: Dioscorea dumetorum
Source: MapMan bin assignment (PLAZA 5.0)

Genes assigned to this bin (19):
DDU512G0101, DDU469G0017, DDU661G0021, DDU613G0836, DDU739G0511, DDU613G0270, DDU314G0080, DDU351G0009, DDU556G0911, DDU314G0199, DDU879G0171, DDU512G0155, DDU512G0126, DDU261G0016, DDU739G0631, DDU556G1388, DDU861G0007, DDU879G0172, DDU521G0176

Identifier: 27.8.1
Parent bin: Multi-process regulation > PEB protein-dependent signalling
